Organism: Mycolicibacterium phlei DSM 43239 = CCUG 21000. Proteins placed by automatic annotation (unreviewed entries).

Member: coproporphyrinogen III oxidase (coproporphyrin-forming) (EC 1.3.3.15). Genes: MPHL21000_05535 (A0A5N5V9L0)
  coproporphyrinogen III + 3 O2 = coproporphyrin III + 3 H2O2 [RHEA:43436]
Member: coproporphyrin ferrochelatase (EC 4.99.1.9). Genes: cpfC (MPHL21000_06920, A0A5N5V6K2)
  Fe-coproporphyrin III + 2 H(+) = coproporphyrin III + Fe(2+) [RHEA:49572]

Pathway: protoheme biosynthesis (porphyrin-containing compound metabolism) in Mycolicibacterium phlei DSM 43239 = CCUG 21000.
